RNA processing > RNA surveillance > mRNA deadenylation-dependent decay > mRNA deadenylation > CCR4-NOT complex > scaffold component NOT1
Chara braunii, MapMan bin assignment (PLAZA 5.0)

Identifier: 16.4.2.1.2.3
Parent bin: RNA processing > RNA surveillance > mRNA deadenylation-dependent decay > mRNA deadenylation > CCR4-NOT complex

Genes assigned to this bin (1):
- CBR_g37673
